Protoheme biosynthesis in Aliiroseovarius pelagivivens

Class: Porphyrin-containing compound metabolism. Proteins placed by automatic annotation (unreviewed entries).

Sub-pathway: protoheme from protoporphyrin-IX
Step 1 of 1: protoporphyrin ferrochelatase (EC 4.98.1.1); coproporphyrin ferrochelatase (EC 4.99.1.9). Genes: hemH (ALP8811_02964, A0A2R8ASS3)
  heme b + 2 H(+) = protoporphyrin IX + Fe(2+) [RHEA:22584]
  Fe-coproporphyrin III + 2 H(+) = coproporphyrin III + Fe(2+) [RHEA:49572]
